Transport, Outer Membrane in Nocardia niigatensis NBRC 100131
Subsystem of EMBL GEMs Nocardia niigatensis NBRC 100131, a genome-scale metabolic model of Nocardia niigatensis NBRC 100131. It holds 12 reactions.
The model file names no subsystems; reactions are grouped by the subsystem or pathway that their identifiers have in BiGG, VMH, KEGG or MetaCyc, so a group may be only a fragment of its pathway.

1. 4-hydroxybenzaldehyde transport via diffusion (extracellular to periplasm) (4HBALDtex)
   4-Hydroxybenzaldehyde [extracellular space] <-> 4-Hydroxybenzaldehyde [periplasm]

2. Adenosine transport via diffusion (extracellular to periplasm) (ADNtex)
   Adenosine [extracellular space] <-> Adenosine [periplasm]

3. Arsenate transporter (extracellular to periplasm) (ASO4tex)
   Arsenate [extracellular space] <-> Arsenate [periplasm]

4. CHOLS LPAREN ex RPAREN (CHOLS_ex)
   Choline sulfate [extracellular space] <-> Choline sulfate [periplasm]

5. Deoxyadenosine transport via diffusion (extracellular to periplasm) (DADNtex)
   Deoxyadenosine [extracellular space] <-> Deoxyadenosine [periplasm]

6. Deoxycytidine transport via diffusion (extracellular to periplasm) (DCYTtex)
   Deoxycytidine [extracellular space] <-> Deoxycytidine [periplasm]

7. Isobutyrate transport via diffusion (extracellular to periplasm) (IBTtex)
   Isobutyrate [extracellular space] <-> Isobutyrate [periplasm]

8. Inosine transport via diffusion (extracellular to periplasm) (INStex)
   Inosine [extracellular space] <-> Inosine [periplasm]

9. Xylt1 (M_Xylt1)
   M-Xylene [extracellular space] <-> M-Xylene [periplasm]

10. Protoheme transport irreversible out via diffusion (periplasm to extracellular) (PHEMEtiex)
   Protoheme [periplasm] -> Protoheme [extracellular space]

11. P Xylt1 (P_Xylt1)
   P-methyltoluene [extracellular space] <-> P-methyltoluene [periplasm]

12. Vanillate transport via diffusion  extracellular to periplasm (VANLTtex)
   Vanillate [extracellular space] <-> Vanillate [periplasm]